L-valine biosynthesis in Pontiella desulfatans

Class: Amino-acid biosynthesis. Proteins placed by automatic annotation (unreviewed entries).

Sub-pathway: L-valine from pyruvate
Step 1 of 4: acetolactate synthase (EC 2.2.1.6). Genes: ilvH (PDESU_04516, A0A6C2U878), ilvB (PDESU_04515, A0A6C2U964)
  2 pyruvate + H(+) = (2S)-2-acetolactate + CO2 [RHEA:25249]
Step 3 of 4: dihydroxy-acid dehydratase (EC 4.2.1.9). Genes: ilvD_1 (PDESU_00735, A0A6C2TXD6), ilvD_2 (PDESU_05621, A0A6C2UBM8)
  (2R)-2,3-dihydroxy-3-methylbutanoate = 3-methyl-2-oxobutanoate + H2O [RHEA:24809]
  (2R,3R)-2,3-dihydroxy-3-methylpentanoate = (S)-3-methyl-2-oxopentanoate + H2O [RHEA:27694]
Step 4 of 4: branched-chain-amino-acid transaminase (EC 2.6.1.42). Genes: ilvE_1 (PDESU_01404, A0A6C2TYU1)
  L-isoleucine + 2-oxoglutarate = (S)-3-methyl-2-oxopentanoate + L-glutamate [RHEA:24801]
  L-leucine + 2-oxoglutarate = 4-methyl-2-oxopentanoate + L-glutamate [RHEA:18321]
  L-valine + 2-oxoglutarate = 3-methyl-2-oxobutanoate + L-glutamate [RHEA:24813]

Not placed at a step:
Other members. Genes: PDESU_04389 (A0A6C2U6V7), PDESU_04391 (A0A6C2U8S5), ilvC (PDESU_05725, A0A6C2UAP3)
